Glyoxylate cycle in Paenibacillus albiflavus

Class: Carbohydrate metabolism. Proteins placed by automatic annotation (unreviewed entries).

Sub-pathway: (S)-malate from isocitrate
Step 2 of 2: malate synthase (EC 2.3.3.9). Genes: aceB (E0485_24510, A0A4V2WMA9)
  glyoxylate + acetyl-CoA + H2O = (S)-malate + CoA + H(+) [RHEA:18181]
